Vitamin B12 metabolism in Anaerofustis stercorihominis DSM 17244
Subsystem of AGORA2 Anaerofustis stercorihominis DSM 17244, a genome-scale metabolic model of Anaerofustis stercorihominis DSM 17244, version 2.01. It holds 5 reactions.

1. Cobinamide adenyltransferase (CBIAT), EC 2.5.1.17
   ATP + Cobinamide + H+ <-> Adenosyl cobinamide + triphosphate(5-)  (cytosol)

2. Adenosyl cobinamide kinase (ADOCBIK), EC 2.7.1.156
   Adenosyl cobinamide + ATP -> Adenosyl cobinamide phosphate + ADP + H+  (cytosol)

3. Adenosyl cobinamide phosphate guanyltransferase (ACBIPGT), EC 2.7.1.156
   Adenosyl cobinamide phosphate + GTP + H+ -> Adenosine-GDP-cobinamide + Diphosphate  (cytosol)

4. Adenosylcobalamin 5-phosphate synthase (ADOCBLS), EC 3.1.3.73
   Adenosine-GDP-cobinamide + N1-(alpha-D-ribosyl)-5,6-dimethylbenzimidazole -> Adenosylcobalamin + GMP + H+  (cytosol)

5. alpha-ribazole 5-phosphate phosphatase (RZ5PP), EC 3.1.3.-
   N1-(5-Phospho-alpha-D-ribosyl)-5,6-dimethylbenzimidazole + H2O -> phosphate + N1-(alpha-D-ribosyl)-5,6-dimethylbenzimidazole  (cytosol)